DNA damage response > homologous recombination repair (HR) > homology-directed repair (HDR) > exonuclease *(EXO1)
Solanum tuberosum, MapMan bin assignment (Mercator4 v7, UniTato)

Identifier: 13.4.3.2
Parent bin: DNA damage response > homologous recombination repair (HR) > homology-directed repair (HDR)

Genes assigned to this bin (2):
- Soltu.DM.03G033460
- Soltu.DM.02G014610
